AGORA2 Halococcus morrhuae DSM1307: Propanoate metabolism
Organism: Halococcus morrhuae DSM1307
11 reactions and 22 genes.
Reactions are grouped by the subsystem they have in other AGORA2 strains.

- 2-Hydroxybutyrate + Nicotinamide adenine dinucleotide ⇌ 2-Oxobutanoate + proton + Nicotinamide adenine dinucleotide - reduced in the cytoplasm. 2-Hydroxybutyrate:NAD+ Oxidoreductase (EC 1.1.1.27), encoded by g.224181.CDS.1104 or g.224181.CDS.597.
- Acetoacetate + ATP + Coenzyme A → Acetoacetyl-CoA + AMP + Diphosphate in the cytoplasm. Acetoacetyl Coenzyme A:Acetate Coa-Transferase (EC 6.2.1.16), encoded by g.224181.CDS.56 or (unknown gene and (g.224181.CDS.2008 or g.224181.CDS.915 or g.224181.CDS.2874 or g.224181.CDS.1361 or g.224181.CDS.2767 or g.224181.CDS.56)).
- ATP + Coenzyme A + Propionate → ADP + hydrogenphosphate + Propanoyl-CoA in the cytoplasm. Acetate Coenzyme A Ligase (ADP-Forming) (EC 6.2.1.13), encoded by (g.224181.CDS.2529 or g.224181.CDS.2033 or g.224181.CDS.1127 or g.224181.CDS.1653) and unknown gene.
- Water + Oxaloacetate + Propanoyl-CoA → 2-methylcitrate(3-) + Coenzyme A + proton in the cytoplasm. 2-Methylcitrate Synthase (EC 2.3.3.5), encoded by g.224181.CDS.2889 or g.224181.CDS.2086.
- 2-methylcitrate(3-) → (Z)-but-2-ene-1,2,3-tricarboxylate + Water in the cytoplasm. 2-methylcitrate dehydratase (EC 4.2.1.79), encoded by g.224181.CDS.896.
- hydrogenphosphate + Propanoyl-CoA → Coenzyme A + Propanoyl phosphate in the cytoplasm. Phosphate acetyltransferase (EC 2.3.1.8), encoded by g.224181.CDS.2689.
- (S)-methylmalonyl-CoA(5-) + Pyruvate ⇌ Oxaloacetate + Propanoyl-CoA in the cytoplasm. S 2 Methyl 3 oxopropanoyl CoA pyruvate carboxyltransferase, encoded by g.224181.CDS.2119.
- Malonyl-CoA + Pyruvate ⇌ Acetyl-CoA + Oxaloacetate in the cytoplasm. Malonyl CoA pyruvate carboxytransferase, encoded by g.224181.CDS.2119.
- Water + (S)-methylmalonyl-CoA(5-) ⇌ Methylmalonate + Coenzyme A + proton in the cytoplasm. (S)-Methylmalonyl-CoA hydrolase, encoded by g.224181.CDS.1233.
- Succinyl-CoA ⇌ (R)-methylmalonyl-CoA(5-) in the cytoplasm. Methylmalonyl-CoA mutase (EC 5.4.99.2), encoded by g.224181.CDS.2757 or g.224181.CDS.2804 or g.224181.CDS.1315.
- Coenzyme A + 3-oxopropanoate + Nicotinamide adenine dinucleotide phosphate ⇌ proton + Malonyl-CoA + Nicotinamide adenine dinucleotide phosphate - reduced in the cytoplasm. 3-Oxopropanoate:NADP+ oxidoreductase (decarboxylating, CoA-acetylating), encoded by g.224181.CDS.2002.